Organism: Tarenaya hassleriana
Source: PlantRegMap
Method: promoter scan with the factor's binding motif, no further support

Genes with the motif in their promoter (342):
LOC104798373, LOC104798473, LOC104798475, LOC104798649, LOC104798784, LOC104798837, LOC104798857, LOC104798858, LOC104798880, LOC104799268, LOC104799392, LOC104799800, LOC104800126, LOC104800132, LOC104800173, LOC104800193, LOC104800433, LOC104800526, LOC104800794, LOC104800835, LOC104801101, LOC104801120, LOC104801220, LOC104801498, LOC104801559,
LOC104801613, LOC104801766, LOC104801828, LOC104801854, LOC104801899, LOC104802043, LOC104802103, LOC104802107, LOC104802277, LOC104802278, LOC104802432, LOC104802433, LOC104802480, LOC104802609, LOC104802753, LOC104802790, LOC104802815, LOC104802816, LOC104802837, LOC104802937, LOC104802965, LOC104803057, LOC104803095, LOC104803258, LOC104803484,
LOC104803499, LOC104803734, LOC104803799, LOC104803972, LOC104804033, LOC104804183, LOC104804223, LOC104804255, LOC104804374, LOC104804376, LOC104804492, LOC104804565, LOC104804603, LOC104804693, LOC104804812, LOC104804917, LOC104804957, LOC104804990, LOC104805014, LOC104805047, LOC104805192, LOC104805241, LOC104805257, LOC104805408, LOC104805504,
LOC104805576, LOC104805662, LOC104805757, LOC104805758, LOC104806200, LOC104806222, LOC104806392, LOC104806497, LOC104806518, LOC104806661, LOC104806734, LOC104806755, LOC104806824, LOC104806865, LOC104806897, LOC104806987, LOC104807035, LOC104807162, LOC104807192, LOC104807208, LOC104807376, LOC104807473, LOC104807487, LOC104807496, LOC104807660,
LOC104808118, LOC104808222, LOC104808223, LOC104808482, LOC104808624, LOC104808659, LOC104808804, LOC104808805, LOC104809048, LOC104809099, LOC104809120, LOC104809132, LOC104809136, LOC104809225, LOC104809289, LOC104809336, LOC104809448, LOC104809580, LOC104809650, LOC104809697, LOC104809699, LOC104809855, LOC104809859, LOC104809883, LOC104809900,
LOC104809934, LOC104810124, LOC104810144, LOC104810207, LOC104810239, LOC104810249, LOC104810428, LOC104810502, LOC104810546, LOC104810590, LOC104810692, LOC104810738, LOC104810898, LOC104810939, LOC104810965, LOC104811104, LOC104811339, LOC104811699, LOC104811719, LOC104812047, LOC104812066, LOC104812083, LOC104812176, LOC104812365, LOC104812371,
LOC104812374, LOC104812505, LOC104812517, LOC104812519, LOC104812999, LOC104813036, LOC104813087, LOC104813118, LOC104813219, LOC104813321, LOC104813445, LOC104813459, LOC104813550, LOC104813666, LOC104813925, LOC104813941, LOC104813953, LOC104814016, LOC104814054, LOC104814090, LOC104814091, LOC104814095, LOC104814184, LOC104814245, LOC104814425,
LOC104814461, LOC104814547, LOC104814624, LOC104814669, LOC104815021, LOC104815022, LOC104815143, LOC104815384, LOC104815448, LOC104815728, LOC104815972, LOC104815996, LOC104816099, LOC104816257, LOC104816258, LOC104816322, LOC104816375, LOC104816484, LOC104816561, LOC104816690, LOC104816780, LOC104816820, LOC104816829, LOC104816892, LOC104816893,
LOC104817080, LOC104817211, LOC104817226, LOC104817275, LOC104817335, LOC104817474, LOC104817475, LOC104817532, LOC104817565, LOC104817759, LOC104817778, LOC104817967, LOC104817977, LOC104818211, LOC104818236, LOC104818560, LOC104818596, LOC104818662, LOC104818663, LOC104818715, LOC104818842, LOC104818846, LOC104818904, LOC104818949, LOC104819025,
LOC104819032, LOC104819159, LOC104819211, LOC104819233, LOC104819251, LOC104819478, LOC104819643, LOC104819651, LOC104819748, LOC104819749, LOC104819964, LOC104820014, LOC104820113, LOC104820238, LOC104820277, LOC104820364, LOC104820639, LOC104820676, LOC104820807, LOC104821001, LOC104821046, LOC104821063, LOC104821256, LOC104821327, LOC104821340,
LOC104821449, LOC104821521, LOC104821581, LOC104821585, LOC104821623, LOC104821662, LOC104821689, LOC104821846, LOC104822056, LOC104822063, LOC104822076, LOC104822166, LOC104822169, LOC104822390, LOC104822413, LOC104822439, LOC104822734, LOC104822772, LOC104822926, LOC104822960, LOC104823014, LOC104823106, LOC104823147, LOC104823200, LOC104823202,
LOC104823239, LOC104823678, LOC104823735, LOC104823791, LOC104823918, LOC104823922, LOC104823924, LOC104823990, LOC104824007, LOC104824009, LOC104824074, LOC104824076, LOC104824273, LOC104824636, LOC104824681, LOC104824688, LOC104824736, LOC104824759, LOC104824760, LOC104824832, LOC104824896, LOC104824897, LOC104825044, LOC104825244, LOC104825252,
LOC104825453, LOC104825478, LOC104825484, LOC104825538, LOC104825559, LOC104825566, LOC104825581, LOC104825597, LOC104825679, LOC104825749, LOC104825807, LOC104826084, LOC104826100, LOC104826103, LOC104826105, LOC104826106, LOC104826116, LOC104826261, LOC104826307, LOC104826312, LOC104826649, LOC104826654, LOC104826665, LOC104826776, LOC104827059,
LOC104827060, LOC104827062, LOC104827150, LOC104827196, LOC104827414, LOC104827479, LOC104827573, LOC104827584, LOC104827590, TRNAC-GCA, TRNAH-GUG, TRNAP-AGG, TRNAP-UGG, TRNAR-UCU, TRNAV-AAC, TRNAW-CCA, TRNAY-GUA

Regulon: LOC104806169 targets
Product: heat stress transcription factor A-4a
